Nitrogen metabolism in Zancudomyces culisetae

Class: Energy metabolism. Proteins placed by automatic annotation (unreviewed entries).

Member: glutamate synthase (NADH) (EC 1.4.1.14). Genes: AX774_g3437 (A0A1R1PQ30), AX774_g1960 (A0A1R1PU41)
  2 L-glutamate + NAD(+) = L-glutamine + 2-oxoglutarate + NADH + H(+) [RHEA:13753]
